Glycine, serine and threonine metabolism - Pelolinea submarina
KEGG pathway psub00260
Organism: Pelolinea submarina (Prokaryotes > Bacteria > Chloroflexota > Pelolinea)
Genes are placed on KEGG's reference pathway by orthology. The organism may not use every step.
Class: Metabolism > Amino acid metabolism

Serine is derived from 3-phospho-D-glycerate, an intermediate of glycolysis, and glycine is derived from serine. Threonine is an essential amino acid, which animals cannot synthesize. In bacteria and plants, threonine is derived from aspartate.

Threonine biosynthesis, aspartate => homoserine => threonine (module M00018, complete in this genome)
Step 1: L-Aspartate => 4-Phospho-L-aspartate. ATP + L-Aspartate <=> ADP + 4-Phospho-L-aspartate (R00480, EC 2.7.2.4). Catalysed by aspartate kinase: Pelsub_P3022.
Step 2: 4-Phospho-L-aspartate => L-Aspartate 4-semialdehyde. L-Aspartate 4-semialdehyde + Orthophosphate + NADP+ <=> 4-Phospho-L-aspartate + NADPH + H+ (R02291, EC 1.2.1.11). Catalysed by aspartate-semialdehyde dehydrogenase: Pelsub_P3023.
Step 3: L-Aspartate 4-semialdehyde <=> L-Homoserine. L-Homoserine + NAD+ <=> L-Aspartate 4-semialdehyde + NADH + H+ (R01773, EC 1.1.1.3). Catalysed by homoserine dehydrogenase: Pelsub_P0041. Alternatively: L-Homoserine + NADP+ <=> L-Aspartate 4-semialdehyde + NADPH + H+ (R01775, EC 1.1.1.3). Catalysed by homoserine dehydrogenase: Pelsub_P0041.
Step 4: L-Homoserine => O-Phospho-L-homoserine. ATP + L-Homoserine <=> ADP + O-Phospho-L-homoserine (R01771, EC 2.7.1.39). Catalysed by homoserine kinase: Pelsub_P1584.
Step 5: O-Phospho-L-homoserine => L-Threonine. O-Phospho-L-homoserine + H2O <=> L-Threonine + Orthophosphate (R01466, EC 4.2.3.1). Catalysed by threonine synthase: Pelsub_P1585, Pelsub_P2191, Pelsub_P2842.

Glycine cleavage system (module M00621, partly present)
Step 1: Glycine + Lipoylprotein <=> [Protein]-S8-aminomethyldihydrolipoyllysine + CO2 (R03425, EC 1.4.4.2). Catalysed by glycine cleavage system P protein (glycine dehydrogenase) subunit 1: Pelsub_P1824; glycine cleavage system P protein (glycine dehydrogenase) subunit 2: Pelsub_P1825.
Step 2: [Protein]-S8-aminomethyldihydrolipoyllysine + Tetrahydrofolate => Dihydrolipoylprotein + 5,10-Methylenetetrahydrofolate + Ammonia. Reaction R04125. No gene is listed for this step.
Step 3: Dihydrolipoylprotein => Lipoylprotein. Dihydrolipoylprotein + NAD+ <=> Lipoylprotein + NADH + H+ (R03815, EC 1.8.1.4). Catalysed by dihydrolipoyl dehydrogenase: Pelsub_P0052, Pelsub_P0152, Pelsub_P0235.
Step 4: From the substrate of step 2: Glycine + Tetrahydrofolate => Ammonia + 5,10-Methylenetetrahydrofolate. Glycine + Tetrahydrofolate + NAD+ <=> 5,10-Methylenetetrahydrofolate + Ammonia + CO2 + NADH + H+ (R01221, EC 1.4.1.27). Catalysed by glycine cleavage system P protein (glycine dehydrogenase) subunit 1: Pelsub_P1824; glycine cleavage system P protein (glycine dehydrogenase) subunit 2: Pelsub_P1825; dihydrolipoyl dehydrogenase: Pelsub_P0052, Pelsub_P0152, Pelsub_P0235.

Further reactions
- Glycine <=> L-Serine. 5,10-Methylenetetrahydrofolate + Glycine + H2O <=> Tetrahydrofolate + L-Serine (R00945, EC 2.1.2.1). Catalysed by glycine hydroxymethyltransferase: Pelsub_P1624.
- 3-Phospho-D-glycerate <=> 3-Phosphonooxypyruvate. 3-Phospho-D-glycerate + NAD+ <=> 3-Phosphonooxypyruvate + NADH + H+ (R01513, EC 1.1.1.95). Catalysed by D-3-phosphoglycerate dehydrogenase / 2-oxoglutarate reductase: Pelsub_P0993, Pelsub_P2682.
- L-Threonine <=> Glycine. L-Threonine <=> Glycine + Acetaldehyde (R00751, EC 4.1.2.48). Catalysed by threonine aldolase: Pelsub_P1413.
- Glycine <=> L-2-Amino-3-oxobutanoic acid. Acetyl-CoA + Glycine <=> CoA + L-2-Amino-3-oxobutanoic acid (R00371, EC 2.3.1.29). Catalysed by glycine C-acetyltransferase: Pelsub_P2645.
- Glycine <=> L-Allothreonine. L-Allothreonine <=> Glycine + Acetaldehyde (R06171, EC 4.1.2.48). Catalysed by threonine aldolase: Pelsub_P1413.
- Glycine => N,N-Dimethylglycine. 2 S-Adenosyl-L-methionine + Glycine <=> 2 S-Adenosyl-L-homocysteine + N,N-Dimethylglycine (R10060, EC 2.1.1.156). Catalysed by glycine/sarcosine N-methyltransferase: Pelsub_P0507.
- L-Serine <=> D-Serine (R00589, EC 5.1.1.10). Catalysed by amino-acid racemase: Pelsub_P0475.
- L-Serine => L-Tryptophan. L-Serine + Indoleglycerol phosphate <=> L-Tryptophan + D-Glyceraldehyde 3-phosphate + H2O (R02722, EC 4.2.1.20). Catalysed by tryptophan synthase alpha chain: Pelsub_P2146, Pelsub_P2147; tryptophan synthase beta chain: Pelsub_P2148; tryptophan synthase beta chain: Pelsub_P1876.
- D-Glycerate => 2-Phospho-D-glycerate. D-Glycerate + ATP <=> 2-Phospho-D-glycerate + ADP (R08572, EC 2.7.1.165). Catalysed by glycerate 2-kinase: Pelsub_P1841.
- 2-Phospho-D-glycerate <=> 3-Phospho-D-glycerate (R01518, EC 5.4.2.11). Catalysed by 2,3-bisphosphoglycerate-dependent phosphoglycerate mutase: Pelsub_P1680, Pelsub_P2972; 2,3-bisphosphoglycerate-dependent phosphoglycerate mutase: Pelsub_P0225, Pelsub_P0537.

Modules complete in this genome
- Threonine biosynthesis, aspartate => homoserine => threonine (M00018)
